PKR-mediated signaling

Organism: Xenopus tropicalis
Source: Reactome R-XTR-9833482; GO: PKR/eIFalpha signaling (GO:0039585)

Inferred computationally, by protein orthology, from the curated human pathway; names of forms and residue numbers follow that pathway's proteins.

Evidence (PubMed): 17969452, 21166592, 21145228, 9687506, 11134010, 32327570, 34901029, 24382890, 8661426, 24522206, 34759908, 196217, 31755249, 24905201, 4345494, 30770398, 11232238, 15752359, 34854899, 17451862

Part of: Antiviral mechanism by IFN-stimulated genes

Steps, following the curated links (steps without a link are placed after those that make their inputs):

Step 1. p-PKR dimer localizes to the nucleus
Inputs: p-EIF2AK2 dimer [cytosol]
Outputs: p-EIF2AK2 dimer [nucleoplasm]
Where:
  p-EIF2AK2 dimer = complex of 2 p-EIF2AK2 (eif2ak3)
  p-EIF2AK2 (eif2ak3): with O-phospho-L-threonine at 88, O-phospho-L-threonine at 89, O-phospho-L-threonine at 90, O4'-phospho-L-tyrosine at 101, O4'-phospho-L-tyrosine at 162, O-phospho-L-serine at 242, O-phospho-L-threonine at 255, O-phospho-L-threonine at 258, O4'-phospho-L-tyrosine at 293, O-phospho-L-threonine at 446, O-phospho-L-threonine at 451
Evidence (PubMed): 21072047, 9521856, 24347309, 7737357, 32801355, 11134010, 11156368, 7903669
Leads to: step 2

Step 2. p-PKR dimer phosphorylates SPHK1
Inputs: ATP + SPHK1
Outputs: phospho-sphk1 + ADP
Location: nucleoplasm
Catalyst: p-EIF2AK2 dimer, protein kinase activity
Where:
  phospho-sphk1: with O-phospho-L-serine at 225
Evidence (PubMed): 32801355
Leads to: step 3

Step 3. p-S225-SPHK1 localizes to cytosol
Inputs: phospho-sphk1 [nucleoplasm]
Outputs: phospho-sphk1 [cytosol]
Evidence (PubMed): 32801355

Step 4. SPHK1 binds PKR
Inputs: phospho-sphk1 + EIF2AK2 (eif2ak3)
Outputs: EIF2AK2:p-SPHK1
Location: cytosol
Where:
  EIF2AK2:p-SPHK1 = complex of EIF2AK2 (eif2ak3), phospho-sphk1
Evidence (PubMed): 32801355
Follows, from another pathway: PKC phosphorylates sphingosine kinase 1 (in VEGFR2 mediated cell proliferation)

Step 5. p-PKR dimer phosphorylates MKK6
Inputs: MAP2K6 + 2 ATP
Outputs: 2 ADP + p-S207,T211-MAP2K6 (map2k6)
Location: cytosol
Catalyst: p-EIF2AK2 dimer, protein kinase activity
Where:
  p-S207,T211-MAP2K6 (map2k6): with O-phospho-L-serine at 207, O-phospho-L-threonine at 211
Evidence (PubMed): 33808629, 15229216

Step 6. p-PKR dimer phosphorylates CDK1
Inputs: CDK1 + ATP
Outputs: ADP + p-Y4-CDK1 (cdk1)
Location: cytosol
Catalyst: p-EIF2AK2 dimer, protein kinase activity
Where:
  p-Y4-CDK1 (cdk1): with O4'-phospho-L-tyrosine at 4
Evidence (PubMed): 20395957, 11781817

Step 7. p-PKR dimer phosphorylates DHX9
Inputs: DHX9 + ATP
Outputs: ADP + p-DHX9
Location: cytosol
Catalyst: p-EIF2AK2 dimer, protein kinase activity
Where:
  p-DHX9: with phosphorylated residue
Evidence (PubMed): 11096080, 19229320

Step 8. p-PKR dimer phosphorylates ILF3:ILF2
Inputs: 2 ATP + ILF2:ILF3
Outputs: ilf2 + 2 ADP + phospho-ilf3
Location: cytosol
Catalyst: p-EIF2AK2 dimer, protein kinase activity
Where:
  ILF2:ILF3 = complex of ilf2, ILF3
  phospho-ilf3: with O-phospho-L-threonine at 188, O-phospho-L-threonine at 315
Evidence (PubMed): 9442054, 10400669, 21123651

Step 9. p-PKR dimer phosphorylates SNCA
Inputs: SNCA + ATP
Outputs: ADP + phospho-snca
Location: cytosol
Catalyst: p-EIF2AK2 dimer, protein kinase activity
Where:
  phospho-snca: with O-phospho-L-serine at 129
Evidence (PubMed): 36712380, 29501855

Step 10. p-PKR dimer phosphorylates PPP2R5A
Inputs: PPP2R5A-specific PP2A + ATP
Outputs: ADP + Activated PPP2R5A-specific PP2A
Location: cytosol
Catalyst: p-EIF2AK2 dimer, protein kinase activity
Where:
  PPP2R5A-specific PP2A = complex of ppp2r5a, PP2A-catalytic subunit C, PP2A-subunit A
  PP2A-catalytic subunit C = any of PPP2CA, PPP2CB
  PP2A-subunit A = any of ppp2r1a, ppp2r1b
  Activated PPP2R5A-specific PP2A = complex of phospho-ppp2r5a, PP2A-catalytic subunit C, PP2A-subunit A
  phospho-ppp2r5a: with O-phospho-L-serine at 28
Evidence (PubMed): 20685959, 29175459, 18957415, 10866685

Step 11. p-PKR dimer phosphorylates TP53 tetramer
Inputs: 4 ATP + TP53 Tetramer
Outputs: 4 ADP + p-S392-TP53 tetramer
Location: nucleoplasm
Catalyst: p-EIF2AK2 dimer, protein kinase activity
Where:
  TP53 Tetramer = complex of 4 TP53
  p-S392-TP53 tetramer = complex of 4 p-S392-TP53 (tp53)
  p-S392-TP53 (tp53): with O-phospho-L-serine at 392
Evidence (PubMed): 26446704, 10348343, 19416861, 19838063, 9737981, 22214662, 10082513
Follows, from another pathway: TP53 forms homotetramers (in Regulation of TP53 Expression)

Step 12. p-PKR dimer phosphorylates PTPN2
Inputs: PTPN2 + ATP
Outputs: ADP + p-PTPN2 (ptpn2)
Location: cytosol
Catalyst: p-EIF2AK2 dimer, protein kinase activity
Where:
  p-PTPN2 (ptpn2): with phosphorylated residue
Evidence (PubMed): 16431927

Step 13. DNAJC3 binds PKR
Inputs: DNAJC3 + EIF2AK2 (eif2ak3)
Outputs: DNAJC3:EIF2AK2
Location: cytosol
Where:
  DNAJC3:EIF2AK2 = complex of DNAJC3, EIF2AK2 (eif2ak3)
Evidence (PubMed): 11939789, 9920933, 8910500, 8576172

Step 14. FA core complex:HSP70s binds PKR
Inputs: FA Core Complex:HSP70s + EIF2AK2 (eif2ak3)
Outputs: FA Core Complex:HSP70s:EIF2AK2
Location: cytosol
Where:
  FA Core Complex:HSP70s = complex of FA Core Complex, HSP70 proteins
  FA Core Complex = complex of FANCM:FAAP24, FANCE, FANCF, FANCG, APITD1:STRA13 octamer, Homologues of FAAP100, FANCB, FANCA, FANCL, FAAP20, FANCC
  FANCM:FAAP24 = complex of FAAP24, FANCM
  APITD1:STRA13 octamer = complex of 4 APITD1:STRA13
  APITD1:STRA13 = complex of cenps, Ghost homologue of STRA13
  Homologues of FAAP100 = any of FAAP100, faap100
  HSP70 proteins = any of HSPA8, HSPA2
  FA Core Complex:HSP70s:EIF2AK2 = complex of FA Core Complex:HSP70s, EIF2AK2 (eif2ak3)
Evidence (PubMed): 11238103, 12397061, 11500375, 15299030

Step 15. NCK1 binds PKR
Inputs: NCK1 + EIF2AK2 (eif2ak3)
Outputs: EIF2AK2:NCK1
Location: cytosol
Where:
  EIF2AK2:NCK1 = complex of NCK1, EIF2AK2 (eif2ak3)
Evidence (PubMed): 18835251

Step 16. PKR binds activating host RNA
Inputs: Host RNA activators of PKR + 2 EIF2AK2 (eif2ak3)
Outputs: EIF2AK2 dimer:Host RNA activators
Location: cytosol
Where:
  Host RNA activators of PKR = any of circRNA, ss-dsRNA, ssRNA, unprocessed misfolded tRNA, dsRNA duplex, snoRNA
  EIF2AK2 dimer:Host RNA activators = complex of Host RNA activators of PKR, EIF2AK2 dimer
  EIF2AK2 dimer = complex of 2 EIF2AK2 (eif2ak3)
Evidence (PubMed): 24659800, 25848059, 27269119, 27208315, 11337501, 31031002, 8810342, 9819388, 21994559, 30174290, 1695551, 35947956, 30770398, 1373135

Step 17. DUS2 binds PKR
Inputs: DUS2 + EIF2AK2 (eif2ak3)
Outputs: DUS2:EIF2AK2
Location: cytosol
Where:
  DUS2:EIF2AK2 = complex of DUS2, EIF2AK2 (eif2ak3)
Evidence (PubMed): 18096616

Step 18. NPM binds PKR
Inputs: NPM1 + EIF2AK2 (eif2ak3)
Outputs: NPM1:EIF2AK2
Location: cytosol
Where:
  NPM1:EIF2AK2 = complex of NPM1, EIF2AK2 (eif2ak3)
Evidence (PubMed): 12882984

Step 19. p-PRKRA dimer binds PKR
Inputs: p-PRKRA dimer + 2 EIF2AK2 (eif2ak3)
Outputs: p-PRKRA:EIF2AK2 dimer
Location: cytosol
Where:
  p-PRKRA dimer = complex of 2 phospho-prkra
  phospho-prkra: with O-phospho-L-serine at 246, O-phospho-L-serine at 287
  p-PRKRA:EIF2AK2 dimer = complex of p-PRKRA dimer, p-EIF2AK2 dimer
Evidence (PubMed): 29231267, 11238927, 16982605, 9687506, 11985496

Step 20. ILF3 binds PKR
Inputs: ILF3 + 2 EIF2AK2 (eif2ak3)
Outputs: ILF3:EIF2AK2 dimer
Location: cytosol
Where:
  ILF3:EIF2AK2 dimer = complex of ILF3, EIF2AK2 dimer
Evidence (PubMed): 24623135, 10400669, 27423063, 21123651, 11438540

Step 21. IKK complex is activated by PKR
Inputs: CHUK:IKBKB:IKBKG + EIF2AK2 (eif2ak3)
Outputs: EIF2AK2:CHUK:IKBKB:IKBKG
Location: cytosol
Where:
  CHUK:IKBKB:IKBKG = complex of IKBKG, CHUK, IKBKB
  EIF2AK2:CHUK:IKBKB:IKBKG = complex of IKBKG, CHUK, IKBKB, EIF2AK2 (eif2ak3)
Evidence (PubMed): 10648614, 16600570, 11313968, 10626894, 10848580

Step 22. PKR inhibitors bind PKR
Inputs: PKR inhibitors + EIF2AK2 (eif2ak3)
Outputs: EIF2AK2:PKR inhibitors
Location: cytosol
Where:
  PKR inhibitors = any of Sutent, luteolin
  Sutent = sunitinib [Guide to Pharmacology:5713]
  luteolin = luteolin [Guide to Pharmacology:5215]
  EIF2AK2:PKR inhibitors = complex of PKR inhibitors, EIF2AK2 (eif2ak3)
Evidence (PubMed): 21636578, 23732991, 37127961, 29170442

Step 23. Heparin binds PKR
Inputs: heparin + 2 EIF2AK2 (eif2ak3)
Outputs: EIF2AK2 dimer:heparin
Location: cytosol
Where:
  heparin = heparin [Guide to Pharmacology:4214]
  EIF2AK2 dimer:heparin = complex of heparin, EIF2AK2 dimer
Evidence (PubMed): 8661426, 21978664, 12231563, 15752359

Step 24. STAT1,STAT3 binds PKR
Inputs: EIF2AK2 (eif2ak3) + STAT1, STAT3
Outputs: STAT1,STAT3:EIF2AK2
Location: cytosol
Where:
  STAT1, STAT3 = any of STAT3, STAT1
  STAT1,STAT3:EIF2AK2 = complex of EIF2AK2 (eif2ak3), STAT1, STAT3
Evidence (PubMed): 23084476, 11350938, 11278865

Members (39): A0A803J6M0, cdk1, cenps, chuk, dhx9, dnajc3, dus2, eif2ak3, faap100, faap20, faap24, fanca, fancb, fancc, fance, fancf, fancg, fancl, fancm, hspa2, hspa8, ikbkb, ikbkg, ilf2, ilf3, map2k6, nck1, npm1, ppp2ca, ppp2cb, ppp2r1a, ppp2r1b, ppp2r5a, prkra, ptpn2, snca, sphk1, stat1, tp53